Tyrosine metabolism - Pseudomonas viridiflava
KEGG pathway pvd00350
Organism: Pseudomonas viridiflava (Prokaryotes > Bacteria > other Gammaproteobacteria > Pseudomonas)
The steps and any description are KEGG's general ones. This genome's genes are matched to them by orthology.
Class: Metabolism > Amino acid metabolism

Tyrosine degradation, tyrosine => homogentisate (module M00044, complete in this genome):
1. L-Tyrosine <=> 3-(4-Hydroxyphenyl)pyruvate. L-Tyrosine + 2-Oxoglutarate <=> 3-(4-Hydroxyphenyl)pyruvate + L-Glutamate (R00734, EC 2.6.1.1, 2.6.1.57, 2.6.1.9). Catalysed by aspartate aminotransferase: phhC (CFBP1590__3569); histidinol-phosphate aminotransferase: hisC (CFBP1590__1141); aromatic-amino-acid transaminase: aspC (CFBP1590__2021), tyrB (CFBP1590__5153).
2. 3-(4-Hydroxyphenyl)pyruvate => Homogentisate. 3-(4-Hydroxyphenyl)pyruvate + Oxygen <=> Homogentisate + CO2 (R02521, EC 1.13.11.27). Catalysed by 4-hydroxyphenylpyruvate dioxygenase: hpd (CFBP1590__3433).
3. Homogentisate => 4-Maleylacetoacetate. Homogentisate + Oxygen <=> 4-Maleylacetoacetate (R02519, EC 1.13.11.5). Catalysed by homogentisate 1,2-dioxygenase: hmgA (CFBP1590__3431).
4. 4-Maleylacetoacetate <=> 4-Fumarylacetoacetate (R03181, EC 5.2.1.2). Catalysed by maleylacetoacetate isomerase: maiA (CFBP1590__3434).
5. 4-Fumarylacetoacetate => Acetoacetate + Fumarate. Acetoacetate + Fumarate <=> 4-Fumarylacetoacetate + H2O (R01364, EC 3.7.1.2). Catalysed by fumarylacetoacetase: fah (CFBP1590__3430).

Further reactions:
  Tyramine => 4-Hydroxyphenylacetaldehyde. Tyramine + H2O + Oxygen <=> 4-Hydroxyphenylacetaldehyde + Ammonia + Hydrogen peroxide (R02382, EC 1.4.3.4). Catalysed by monoamine oxidase: CFBP1590_0475, CFBP1590__2749.
  Succinate semialdehyde => Succinate. Succinate semialdehyde + NAD+ + H2O <=> Succinate + NADH + H+ (R00713, EC 1.2.1.16). Catalysed by succinate-semialdehyde dehydrogenase / glutarate-semialdehyde dehydrogenase: davD (CFBP1590_0348), davD (CFBP1590_0408), araE (CFBP1590__2541).
  Succinate semialdehyde => Succinate. Succinate semialdehyde + NADP+ + H2O <=> Succinate + NADPH + H+ (R00714, EC 1.2.1.16, 1.2.1.79). Catalysed by succinate-semialdehyde dehydrogenase / glutarate-semialdehyde dehydrogenase: davD, araE.
  Dopamine => 3,4-Dihydroxyphenylacetaldehyde. Dopamine + H2O + Oxygen <=> 3,4-Dihydroxyphenylacetaldehyde + Ammonia + Hydrogen peroxide (R04300, EC 1.4.3.4). Catalysed by monoamine oxidase: CFBP1590_0475, CFBP1590__2749.
  3-Methoxytyramine => 3-Methoxy-4-hydroxyphenylacetaldehyde. 3-Methoxytyramine + H2O + Oxygen <=> 3-Methoxy-4-hydroxyphenylacetaldehyde + Hydrogen peroxide + Ammonia (R04890, EC 1.4.3.4). Catalysed by monoamine oxidase: CFBP1590_0475, CFBP1590__2749.
  L-Noradrenaline => 3,4-Dihydroxymandelaldehyde. L-Noradrenaline + H2O + Oxygen <=> 3,4-Dihydroxymandelaldehyde + Ammonia + Hydrogen peroxide (R02532, EC 1.4.3.4). Catalysed by monoamine oxidase: CFBP1590_0475, CFBP1590__2749.
  L-Normetanephrine => 3-Methoxy-4-hydroxyphenylglycolaldehyde. L-Normetanephrine + H2O + Oxygen <=> 3-Methoxy-4-hydroxyphenylglycolaldehyde + Ammonia + Hydrogen peroxide (R04893, EC 1.4.3.4). Catalysed by monoamine oxidase: CFBP1590_0475, CFBP1590__2749.
  L-Adrenaline => 3,4-Dihydroxymandelaldehyde. L-Adrenaline + H2O + Oxygen <=> 3,4-Dihydroxymandelaldehyde + Methylamine + Hydrogen peroxide (R02919, EC 1.4.3.4). Catalysed by monoamine oxidase: CFBP1590_0475, CFBP1590__2749.
  L-Metanephrine => 3-Methoxy-4-hydroxyphenylglycolaldehyde. L-Metanephrine + H2O + Oxygen <=> 3-Methoxy-4-hydroxyphenylglycolaldehyde + Hydrogen peroxide + Methylamine (R04894, EC 1.4.3.4). Catalysed by monoamine oxidase: CFBP1590_0475, CFBP1590__2749.
  3,4-Dihydroxyphenylethyleneglycol <=> 3,4-Dihydroxymandelaldehyde. 3,4-Dihydroxyphenylethyleneglycol + NAD+ <=> 3,4-Dihydroxymandelaldehyde + NADH + H+ (R04880, EC 1.1.1.1). Catalysed by S-(hydroxymethyl)glutathione dehydrogenase / alcohol dehydrogenase: frmA (CFBP1590__4021).

Compounds on the reference map, across all species:
Pyruvate; Succinate; L-Tyrosine; Fumarate; Phenol; Acetoacetate; Succinate semialdehyde; 3,4-Dihydroxy-L-phenylalanine; Tyramine; Hydroquinone; Homogentisate; L-Noradrenaline; 2,5-Dihydroxybenzoate; 4-Hydroxyphenylacetate; L-Adrenaline; 4-Coumarate; Dopaquinone; 4-Maleylacetoacetate; 3,5-Diiodo-L-tyrosine; 4-Fumarylacetoacetate; 3,4-Dihydroxyphenylacetate; 3-(4-Hydroxyphenyl)pyruvate; Maleic acid; L-Dopachrome; Thyroxine; Rosmarinate; Maleylpyruvate; N-Methyltyramine; Triiodothyronine; 3-Fumarylpyruvate; 3-Iodo-L-tyrosine; 2-Oxohept-3-enedioate; 4-Chlorophenylacetate; Dopamine; 4-Hydroxyphenylacetaldehyde; (R)-3-(4-Hydroxyphenyl)lactate; 3,4-Dihydroxyphenylacetaldehyde; 3-(3,4-Dihydroxyphenyl)pyruvate; 5-Carboxy-2-oxohept-3-enedioate; 5,6-Dihydroxyindole-2-carboxylate; 5-Carboxymethyl-2-hydroxymuconate; 3-Amino-3-(4-hydroxyphenyl)propanoate; 2-Hydroxy-5-carboxymethylmuconate semialdehyde; 4-(L-Alanin-3-yl)-2-hydroxy-cis,cis-muconate 6-semialdehyde; 5-(L-Alanin-3-yl)-2-hydroxy-cis,cis-muconate 6-semialdehyde; 4-Hydroxyphenylacetyl-CoA; 2-Hydroxy-3-(4-hydroxyphenyl)propenoate; 3,4-Dihydroxyphenylethyleneglycol; 3,4-Dihydroxymandelaldehyde; 5,6-Dihydroxyindole; Indole-5,6-quinone; 3,4-Dihydroxymandelate; 3-Methoxy-4-hydroxyphenylacetaldehyde; Homovanillate; 3-Methoxy-4-hydroxyphenylglycolaldehyde; 3-Methoxy-4-hydroxymandelate; Gentisate aldehyde; 3-Methoxytyramine; L-Metanephrine; L-Normetanephrine; 3-Hydroxyphenylacetate; 3-Methoxy-4-hydroxyphenylethyleneglycol; 4-Hydroxyphenylacetylglutamic acid; p-Hydroxyphenylacetylglycine; 2-Hydroxyhepta-2,4-dienedioate; 2-Carboxy-2,3-dihydro-5,6-dihydroxyindole; 4-Hydroxyphenylethanol; Salidroside; Stizolobate; Stizolobinate; Hordenine; 2,4-Dihydroxyhept-2-enedioate; 3,4-Dihydroxyphenylpropanoate; Cysteinyldopa; Phaeomelanin; Eumelanin; 5,6-Indolequinone-2-carboxylic acid; (R)-3-(3,4-Dihydroxyphenyl)lactate; Atromentin

Modules complete in this genome:
  Tyrosine degradation, tyrosine => homogentisate (M00044)

Related pathways:
  Citrate cycle (TCA cycle); Phenylalanine metabolism; Phenylalanine, tyrosine and tryptophan biosynthesis; Pyruvate metabolism; Butanoate metabolism
